Histidine metabolism in Stenotrophomonas acidaminiphila ZAC14D2 NAIMI4 2
Subsystem of EMBL GEMs Stenotrophomonas acidaminiphila ZAC14D2 NAIMI4 2, a genome-scale metabolic model of Stenotrophomonas acidaminiphila ZAC14D2 NAIMI4 2. It holds 16 reactions and 17 genes.
The model file names no subsystems; reactions are grouped by the subsystem or pathway that their identifiers have in BiGG, VMH, KEGG or MetaCyc, so a group may be only a fragment of its pathway.

1. Phosphoribosylpyrophosphate synthetase (PRPPS), EC 2.7.6.1
   ATP + Alpha-D-Ribose 5-phosphate <-> AMP + H+ + 5-Phospho-alpha-D-ribose 1-diphosphate  (cytosol)
   Genes: WP_054663255.1 or WP_054665556.1

2. ATP phosphoribosyltransferase (ATPPRT), EC 2.4.2.17
   ATP + 5-Phospho-alpha-D-ribose 1-diphosphate -> Diphosphate + 1-(5-Phosphoribosyl)-ATP  (cytosol)
   Genes: WP_054666088.1

3. Phosphoribosyl-ATP pyrophosphatase (PRATPP), EC 3.6.1.31
   H2O + 1-(5-Phosphoribosyl)-ATP -> H+ + Diphosphate + 1-(5-Phosphoribosyl)-AMP  (cytosol)
   Genes: WP_054666070.1

4. Phosphoribosyl-AMP cyclohydrolase (PRAMPC), EC 3.5.4.19
   H2O + 1-(5-Phosphoribosyl)-AMP -> 1-(5-Phosphoribosyl)-5-[(5-phosphoribosylamino)methylideneamino]imidazole-4-carboxamide  (cytosol)
   Genes: WP_054666070.1

5. 1-(5-phosphoribosyl)-5-[(5-phosphoribosylamino)methylideneamino)imidazole-4-carboxamide isomerase (PRMICI), EC 5.3.1.16
   1-(5-Phosphoribosyl)-5-[(5-phosphoribosylamino)methylideneamino]imidazole-4-carboxamide <-> 5-[(5-phospho-1-deoxyribulos-1-ylamino)methylideneamino]-1-(5-phosphoribosyl)imidazole-4-carboxamide  (cytosol)
   Genes: WP_054666075.1

6. Imidazole-glycerol-3-phosphate synthase (IG3PS), EC 4.1.3.-
   L-Glutamine + 5-[(5-phospho-1-deoxyribulos-1-ylamino)methylideneamino]-1-(5-phosphoribosyl)imidazole-4-carboxamide -> 5-Amino-1-(5-Phospho-D-ribosyl)imidazole-4-carboxamide + D-erythro-1-(Imidazol-4-yl)glycerol 3-phosphate + L-Glutamate + H+  (cytosol)
   Genes: WP_054666073.1 and WP_054666077.1

7. Imidazoleglycerol-phosphate dehydratase (IGPDH), EC 4.2.1.19
   D-erythro-1-(Imidazol-4-yl)glycerol 3-phosphate -> H2O + 3-(Imidazol-4-yl)-2-oxopropyl phosphate  (cytosol)
   Genes: WP_054666079.1

8. Histidinol-phosphate transaminase (HSTPT), EC 2.6.1.9
   L-Glutamate + 3-(Imidazol-4-yl)-2-oxopropyl phosphate -> 2-Oxoglutarate + L-Histidinol phosphate  (cytosol)
   Genes: WP_054666082.1

9. Histidinol-phosphatase (HISTP), EC 3.1.3.15
   H2O + L-Histidinol phosphate -> L-Histidinol + Phosphate  (cytosol)
   Genes: WP_054666079.1

10. Histidinol dehydrogenase (HISTD), EC 1.1.1.23
   H2O + L-Histidinol + 2 Nicotinamide adenine dinucleotide -> 3 H+ + L-Histidine + 2 Nicotinamide adenine dinucleotide - reduced  (cytosol)
   Genes: WP_054666085.1

11. Histidase r (HISDr), EC 4.3.1.3
   L-Histidine -> Ammonium + Urocanate  (cytosol)
   Genes: WP_054665498.1

12. Urocanase (URCN), EC 4.2.1.49
   H2O + Urocanate -> 4-Imidazolone-5-propanoate  (cytosol)
   Genes: WP_054665500.1 or WP_054665933.1

13. Imidazolonepropionase (IZPN), EC 3.5.2.7
   H2O + 4-Imidazolone-5-propanoate -> H+ + N-Formimidoyl-L-glutamate  (cytosol)
   Genes: WP_054665928.1

14. Formimidoylglutamase (FGLU), EC 3.5.3.8
   H+ + H2O + N-Formimidoyl-L-glutamate -> L-Glutamate + Formamide  (cytosol)
   Genes: WP_054665495.1

15. FORGLUIH, EC 3.5.3.13
   2 H+ + H2O + N-Formimidoyl-L-glutamate -> Ammonia + N-Formyl-L-glutamate  (cytosol)
   Genes: WP_054665925.1

16. N-Formyl-L-glutamate amidohydrolase (NFORGLUAH), EC 3.5.1.68
   H2O + N-Formyl-L-glutamate -> Formate + L-Glutamate + 2 H+  (cytosol)
   Genes: WP_054668682.1

Genes: WP_054666088.1, WP_054665495.1, WP_054665925.1, WP_054665498.1, WP_054666085.1, WP_054666079.1, WP_054666082.1, WP_054666073.1, WP_054666077.1, WP_054665928.1, WP_054668682.1, WP_054666070.1, WP_054666075.1, WP_054663255.1, WP_054665556.1, WP_054665500.1, WP_054665933.1